Organism: Punica granatum
Source: MapMan bin assignment (PLAZA 5.0)

Genes assigned to this bin (5):
PGR119G1474, PGR042G0945, PGR083G2119, PGR102G0987, PGR083G2592

MapMan bin: Lipid metabolism > lipid degradation > phospholipase activities > phospholipase C activities > phospholipase C (nPLC)
Identifier: 5.7.2.3.1
Parent bin: Lipid metabolism > lipid degradation > phospholipase activities > phospholipase C activities
